MapMan bin: RNA biosynthesis > transcriptional regulation > NIN-like  transcription factor superfamily > transcription factor (RKD)
Species: Lupinus albus
Database: MapMan bin assignment (PLAZA 5.0)
Identifier: 15.5.6.1
Parent bin: RNA biosynthesis > transcriptional regulation > NIN-like  transcription factor superfamily

Genes assigned to this bin (9):
Lalb_Chr16g0391621, Lalb_Chr08g0240161, Lalb_Chr19g0132651, Lalb_Chr08g0244871, Lalb_Chr13g0303231, Lalb_Chr11g0066951, Lalb_Chr07g0178071, Lalb_Chr11g0066961, Lalb_Chr09g0321211
